Pathway: Riboflavin metabolism - Microplitis demolitor
KEGG pathway mdl00740
Organism: Microplitis demolitor (Eukaryotes > Animals > Insects > Hymenoptera)
Derived from the reference map by orthology, which does not show that the pathway is active here.
Class: Metabolism > Metabolism of cofactors and vitamins

[Reactions]
- Riboflavin => FMN. ATP + Riboflavin <=> ADP + FMN (R00549, EC 2.7.1.26). Catalysed by riboflavin kinase: Rfk (103577172).
- FMN => FAD. ATP + FMN <=> Diphosphate + FAD (R00161, EC 2.7.7.2). Catalysed by FAD synthetase: 103576074, 103578846.
- FMN => Riboflavin. FMN + H2O <=> Riboflavin + Orthophosphate (R00548, EC 3.1.3.2). Catalysed by low molecular weight phosphotyrosine protein phosphatase: 103574138, 103574192; lysosomal acid phosphatase: 103576938.
- Riboflavin => Reduced riboflavin. Reduced riboflavin + NADP+ <=> Riboflavin + NADPH + H+ (R05707, EC 1.5.1.30). Catalysed by biliverdin reductase / flavin reductase: 103574018, 103575546.
- FAD => FADH2. FAD + NADPH + H+ <=> FADH2 + NADP+ (R09520, EC 1.5.1.30). Catalysed by biliverdin reductase / flavin reductase: 103574018, 103575546.
